Complex: Predicted complex AGK-ATP6V1C2-BCKDK-BCL2L11 and others
Organism: Homo sapiens
Complex Portal accession: CPX-26037

Components:
- BCKDK (Branched-chain alpha-ketoacid dehydrogenase kinase, UniProt O14874)
- BCL2L11 (Bcl-2-like protein 11, UniProt O43521)
- SLITRK3 (SLIT and NTRK-like protein 3, UniProt O94933)
- TIMM10 (Mitochondrial import inner membrane translocase subunit Tim10, UniProt P62072)
- LACTB (Serine beta-lactamase-like protein LACTB, mitochondrial, UniProt P83111)
- PCK2 (Phosphoenolpyruvate carboxykinase [GTP], mitochondrial, UniProt Q16822)
- AGK (Acylglycerol kinase, mitochondrial, UniProt Q53H12)
- RPL7L1 (Ribosomal protein uL30-like, UniProt Q6DKI1)
- CNKSR3 (Connector enhancer of kinase suppressor of ras 3, UniProt Q6P9H4)
- NIT1 (Deaminated glutathione amidase, UniProt Q86X76)
- ATP6V1C2 (V-type proton ATPase subunit C 2, UniProt Q8NEY4)
- MYCBP (c-Myc-binding protein, UniProt Q99417)
- SLC25A13 (Electrogenic aspartate/glutamate antiporter SLC25A13, mitochondrial, UniProt Q9UJS0)
- TIMM9 (Mitochondrial import inner membrane translocase subunit Tim9, UniProt Q9Y5J7)
- MTCH2 (Mitochondrial carrier homolog 2, UniProt Q9Y6C9)

Evidence: machine learning method evidence used in automatic assertion (ECO:0008004)